Organism: Herbinix hemicellulosilytica. Proteins placed by automatic annotation (unreviewed entries).

Sub-pathway: L-tryptophan from chorismate
Step 1 of 5: anthranilate synthase (EC 4.1.3.27). Genes: trpE3 (HHT355_0818, A0A0H5SGW6)
  chorismate + L-glutamine = anthranilate + pyruvate + L-glutamate + H(+) [RHEA:21732]
Step 2 of 5: anthranilate phosphoribosyltransferase (EC 2.4.2.18). Genes: trpD (HHT355_0517, A0A0H5SE63)
  N-(5-phospho-beta-D-ribosyl)anthranilate + diphosphate = 5-phospho-alpha-D-ribose 1-diphosphate + anthranilate [RHEA:11768]
Step 3 of 5: phosphoribosylanthranilate isomerase (EC 5.3.1.24). Genes: trpF (HHT355_0515, A0A0H5SFC2)
  N-(5-phospho-beta-D-ribosyl)anthranilate = 1-(2-carboxyphenylamino)-1-deoxy-D-ribulose 5-phosphate [RHEA:21540]
Step 4 of 5: indole-3-glycerol-phosphate synthase (EC 4.1.1.48). Genes: trpC (HHT355_0516, A0A0H5SG01)
  1-(2-carboxyphenylamino)-1-deoxy-D-ribulose 5-phosphate + H(+) = (1S,2R)-1-C-(indol-3-yl)glycerol 3-phosphate + CO2 + H2O [RHEA:23476]
Step 5 of 5: tryptophan synthase (EC 4.2.1.20). Genes: trpB2 (HHT355_2298, A0A0H5SJ01), trpA (HHT355_2581, A0A0H5SJS4), trpB (HHT355_2580, A0A0H5SZE8)
  (1S,2R)-1-C-(indol-3-yl)glycerol 3-phosphate + L-serine = D-glyceraldehyde 3-phosphate + L-tryptophan + H2O [RHEA:10532]

Pathway: L-tryptophan biosynthesis (amino-acid biosynthesis) in Herbinix hemicellulosilytica.
